Cagra.2662s0009 targets
Capsella grandiflora, PlantRegMap

Method: promoter motif matches that lie in conserved elements or pass the FunTFBS conservation filter

Targets with a functional binding site (FunTFBS) (326):
Cagra.0005s0004, Cagra.0026s0050, Cagra.0050s0084, Cagra.0062s0028, Cagra.0062s0040, Cagra.0084s0089, Cagra.0086s0045, Cagra.0090s0023, Cagra.0096s0007, Cagra.0096s0073, Cagra.0114s0032, Cagra.0147s0010, Cagra.0154s0017, Cagra.0160s0006, Cagra.0179s0044, Cagra.0202s0041, Cagra.0228s0008, Cagra.0239s0022, Cagra.0239s0032, Cagra.0239s0052, Cagra.0244s0009, Cagra.0248s0024, Cagra.0248s0025, Cagra.0255s0024, Cagra.0268s0020,
Cagra.0268s0024, Cagra.0277s0019, Cagra.0288s0009, Cagra.0301s0016, Cagra.0301s0017, Cagra.0301s0117, Cagra.0334s0009, Cagra.0342s0008, Cagra.0342s0038, Cagra.0342s0050, Cagra.0349s0001, Cagra.0349s0002, Cagra.0380s0010, Cagra.0380s0042, Cagra.0402s0004, Cagra.0448s0020, Cagra.0495s0028, Cagra.0495s0039, Cagra.0534s0016, Cagra.0542s0035, Cagra.0551s0064, Cagra.0562s0052, Cagra.0568s0066, Cagra.0568s0103, Cagra.0568s0223,
Cagra.0568s0224, Cagra.0569s0016, Cagra.0570s0016, Cagra.0578s0085, Cagra.0605s0045, Cagra.0612s0005, Cagra.0612s0017, Cagra.0613s0008, Cagra.0613s0009, Cagra.0618s0001, Cagra.0628s0005, Cagra.0645s0015, Cagra.0664s0018, Cagra.0664s0019, Cagra.0664s0030, Cagra.0664s0047, Cagra.0684s0012, Cagra.0690s0047, Cagra.0691s0006, Cagra.0698s0021, Cagra.0706s0004, Cagra.0712s0013, Cagra.0716s0019, Cagra.0716s0041, Cagra.0716s0042,
Cagra.0716s0071, Cagra.0796s0010, Cagra.0796s0011, Cagra.0802s0002, Cagra.0812s0002, Cagra.0812s0012, Cagra.0812s0030, Cagra.0824s0028, Cagra.0824s0030, Cagra.0824s0031, Cagra.0824s0044, Cagra.0824s0045, Cagra.0824s0053, Cagra.0824s0060, Cagra.0834s0011, Cagra.0844s0040, Cagra.0846s0008, Cagra.0846s0009, Cagra.0876s0021, Cagra.0891s0018, Cagra.0891s0019, Cagra.0891s0041, Cagra.0897s0015, Cagra.0897s0016, Cagra.0897s0064,
Cagra.0917s0031, Cagra.0925s0071, Cagra.0926s0024, Cagra.0946s0001, Cagra.0993s0037, Cagra.0993s0043, Cagra.0993s0107, Cagra.10221s0015, Cagra.10277s0002, Cagra.10290s0001, Cagra.10304s0010, Cagra.10304s0011, Cagra.1036s0070, Cagra.1036s0072, Cagra.1062s0010, Cagra.1085s0078, Cagra.1090s0002, Cagra.1148s0010, Cagra.1150s0013, Cagra.11546s0004, Cagra.1157s0029, Cagra.1157s0032, Cagra.1216s0013, Cagra.1226s0092, Cagra.12609s0004,
Cagra.1261s0028, Cagra.1264s0013, Cagra.12686s0002, Cagra.1305s0019, Cagra.1305s0022, Cagra.1305s0024, Cagra.13424s0003, Cagra.1365s0015, Cagra.1365s0107, Cagra.13726s0002, Cagra.1372s0012, Cagra.13768s0014, Cagra.1383s0007, Cagra.1383s0078, Cagra.1398s0006, Cagra.1398s0030, Cagra.15036s0041, Cagra.15036s0052, Cagra.15036s0058, Cagra.1504s0005, Cagra.1508s0041, Cagra.1508s0064, Cagra.1533s0003, Cagra.1535s0009, Cagra.1549s0005,
Cagra.1561s0018, Cagra.1561s0020, Cagra.1561s0046, Cagra.1595s0012, Cagra.1619s0002, Cagra.16217s0001, Cagra.1626s0015, Cagra.1626s0016, Cagra.1626s0057, Cagra.1637s0002, Cagra.16435s0002, Cagra.1655s0003, Cagra.1655s0024, Cagra.1655s0025, Cagra.1655s0045, Cagra.1671s0051, Cagra.1671s0082, Cagra.1671s0083, Cagra.1671s0106, Cagra.1671s0177, Cagra.1671s0307, Cagra.1671s0312, Cagra.16771s0003, Cagra.1681s0005, Cagra.1714s0008,
Cagra.1725s0009, Cagra.1725s0035, Cagra.1772s0013, Cagra.18223s0002, Cagra.1822s0005, Cagra.1822s0041, Cagra.1838s0041, Cagra.1889s0003, Cagra.1891s0003, Cagra.1912s0002, Cagra.1912s0003, Cagra.1945s0004, Cagra.1961s0013, Cagra.1961s0052, Cagra.1961s0054, Cagra.1968s0115, Cagra.2098s0063, Cagra.2098s0075, Cagra.2098s0076, Cagra.2117s0050, Cagra.2117s0051, Cagra.2117s0059, Cagra.2117s0065, Cagra.2179s0013, Cagra.2231s0011,
Cagra.2238s0075, Cagra.2240s0009, Cagra.2248s0017, Cagra.2252s0010, Cagra.2306s0031, Cagra.2331s0002, Cagra.2350s0019, Cagra.2350s0031, Cagra.2350s0032, Cagra.2350s0033, Cagra.2350s0040, Cagra.2369s0003, Cagra.2381s0003, Cagra.2381s0004, Cagra.23907s0011, Cagra.23907s0012, Cagra.2438s0008, Cagra.2489s0004, Cagra.2495s0019, Cagra.2515s0013, Cagra.2515s0067, Cagra.2519s0018, Cagra.2519s0027, Cagra.2524s0003, Cagra.2524s0004,
Cagra.2527s0002, Cagra.2564s0024, Cagra.2692s0024, Cagra.2776s0006, Cagra.2776s0016, Cagra.2826s0007, Cagra.2848s0041, Cagra.2961s0022, Cagra.2968s0003, Cagra.3126s0020, Cagra.3166s0035, Cagra.3166s0049, Cagra.3262s0010, Cagra.3285s0001, Cagra.3285s0006, Cagra.3373s0050, Cagra.3418s0004, Cagra.3434s0008, Cagra.3467s0009, Cagra.3501s0087, Cagra.3501s0088, Cagra.3501s0110, Cagra.3501s0138, Cagra.3517s0042, Cagra.3598s0010,
Cagra.3598s0011, Cagra.3641s0008, Cagra.3745s0010, Cagra.3745s0011, Cagra.3807s0014, Cagra.3954s0024, Cagra.4003s0022, Cagra.4006s0011, Cagra.4006s0020, Cagra.4011s0001, Cagra.4091s0026, Cagra.4170s0002, Cagra.4205s0005, Cagra.4237s0010, Cagra.4243s0019, Cagra.4243s0021, Cagra.4247s0018, Cagra.4290s0019, Cagra.4326s0006, Cagra.4326s0007, Cagra.4329s0005, Cagra.4395s0044, Cagra.4395s0059, Cagra.4395s0103, Cagra.4395s0196,
Cagra.4396s0016, Cagra.4396s0053, Cagra.4415s0001, Cagra.4440s0005, Cagra.4497s0012, Cagra.4553s0022, Cagra.4586s0005, Cagra.4694s0004, Cagra.4845s0004, Cagra.4845s0007, Cagra.4909s0001, Cagra.4909s0032, Cagra.5118s0042, Cagra.5249s0001, Cagra.5323s0004, Cagra.5323s0005, Cagra.5557s0007, Cagra.5742s0009, Cagra.5770s0008, Cagra.5864s0001, Cagra.5961s0001, Cagra.6011s0008, Cagra.6133s0030, Cagra.6170s0013, Cagra.6263s0007,
Cagra.6414s0002, Cagra.6767s0002, Cagra.6845s0026, Cagra.6942s0005, Cagra.6942s0015, Cagra.6942s0022, Cagra.6942s0023, Cagra.6942s0028, Cagra.6943s0013, Cagra.7286s0010, Cagra.7286s0011, Cagra.7526s0025, Cagra.7526s0026, Cagra.7526s0029, Cagra.8004s0002, Cagra.8333s0003, Cagra.8367s0003, Cagra.8407s0001, Cagra.8452s0001, Cagra.8452s0002, Cagra.8967s0011, Cagra.9017s0005, Cagra.9490s0014, Cagra.9566s0006, Cagra.9568s0004,
Cagra.9785s0006

Targets with a motif in a conserved element (934):
Cagra.0003s0009 Cagra.0003s0031 Cagra.0003s0037 Cagra.0007s0018 Cagra.0007s0036 Cagra.0007s0068 Cagra.0026s0027 Cagra.0026s0028 Cagra.0026s0047 Cagra.0027s0001 Cagra.0027s0002 Cagra.0027s0015 Cagra.0050s0009 Cagra.0050s0027 Cagra.0050s0047 Cagra.0050s0088 Cagra.0050s0110 Cagra.0050s0114 Cagra.0050s0115 Cagra.0050s0116 Cagra.0056s0003 Cagra.0056s0004 Cagra.0056s0008 Cagra.0056s0026 Cagra.0062s0010
Cagra.0062s0041 Cagra.0068s0005 Cagra.0068s0010 Cagra.0068s0011 Cagra.0077s0004 Cagra.0083s0005 Cagra.0084s0001 Cagra.0084s0054 Cagra.0084s0087 Cagra.0084s0088 Cagra.0086s0006 Cagra.0086s0033 Cagra.0086s0062 Cagra.0094s0021 Cagra.0094s0028 Cagra.0096s0029 Cagra.0096s0034 Cagra.0096s0062 Cagra.0096s0080 Cagra.0110s0013 Cagra.0114s0023 Cagra.0114s0025 Cagra.0114s0028 Cagra.0114s0056 Cagra.0114s0069
Cagra.0133s0017 Cagra.0133s0034 Cagra.0133s0057 Cagra.0133s0058 Cagra.0133s0085 Cagra.0133s0091 Cagra.0133s0123 Cagra.0149s0002 Cagra.0154s0024 Cagra.0154s0025 Cagra.0154s0027 Cagra.0157s0011 Cagra.0167s0012 Cagra.0179s0037 Cagra.0179s0041 Cagra.0202s0008 Cagra.0202s0037 Cagra.0205s0001 Cagra.0205s0002 Cagra.0210s0006 Cagra.0216s0045 Cagra.0228s0010 Cagra.0228s0011 Cagra.0228s0016 Cagra.0228s0017
Cagra.0228s0027 Cagra.0228s0034 Cagra.0239s0025 Cagra.0239s0051 Cagra.0244s0007 Cagra.0248s0017 Cagra.0248s0073 Cagra.0248s0075 Cagra.0248s0118 Cagra.0248s0119 Cagra.0255s0010 Cagra.0255s0035 Cagra.0259s0005 Cagra.0263s0007 Cagra.0265s0003 Cagra.0268s0017 Cagra.0268s0022 Cagra.0288s0004 Cagra.0288s0006 Cagra.0288s0007 Cagra.0301s0024 Cagra.0301s0027 Cagra.0301s0042 Cagra.0301s0063 Cagra.0316s0041
Cagra.0316s0062 Cagra.0316s0069 Cagra.0316s0072 Cagra.0316s0075 Cagra.0316s0081 Cagra.0334s0026 Cagra.0334s0027 Cagra.0338s0001 Cagra.0342s0003 Cagra.0342s0005 Cagra.0342s0010 Cagra.0342s0011 Cagra.0342s0017 Cagra.0342s0041 Cagra.0342s0049 Cagra.0342s0051 Cagra.0352s0030 Cagra.0352s0037 Cagra.0380s0007 Cagra.0380s0008 Cagra.0380s0018 Cagra.0380s0027 Cagra.0380s0030 Cagra.0380s0047 Cagra.0380s0055
Cagra.0380s0056 Cagra.0381s0003 Cagra.0381s0004 Cagra.0389s0001 Cagra.0402s0009 Cagra.0402s0010 Cagra.0402s0028 Cagra.0402s0038 Cagra.0418s0023 Cagra.0430s0015 Cagra.0430s0036 Cagra.0430s0044 Cagra.0430s0058 Cagra.0430s0059 Cagra.0434s0034 Cagra.0434s0040 Cagra.0434s0050 Cagra.0434s0051 Cagra.0448s0009 Cagra.0448s0031 Cagra.0454s0013 Cagra.0456s0013 Cagra.0483s0032 Cagra.0483s0064 Cagra.0483s0065
Cagra.0483s0066 Cagra.0483s0067 Cagra.0483s0071 Cagra.0483s0092 Cagra.0487s0015 Cagra.0487s0016 Cagra.0487s0021 Cagra.0495s0044 Cagra.0495s0061 Cagra.0495s0065 Cagra.0503s0004 Cagra.0534s0048 Cagra.0534s0052 Cagra.0535s0002 Cagra.0535s0003 Cagra.0537s0018 Cagra.0542s0010 Cagra.0542s0044 Cagra.0542s0050 Cagra.0542s0058 Cagra.0551s0009 Cagra.0551s0060 Cagra.0562s0001 Cagra.0562s0016 Cagra.0562s0040
Cagra.0562s0055 Cagra.0568s0004 Cagra.0568s0005 Cagra.0568s0040 Cagra.0568s0049 Cagra.0568s0069 Cagra.0568s0070 Cagra.0568s0077 Cagra.0568s0107 Cagra.0568s0112 Cagra.0568s0116 Cagra.0568s0125 Cagra.0568s0140 Cagra.0568s0159 Cagra.0568s0197 Cagra.0568s0198 Cagra.0569s0014 Cagra.0569s0015 Cagra.0570s0042 Cagra.0575s0002 Cagra.0575s0004 Cagra.0578s0002 Cagra.0578s0046 Cagra.0578s0077 Cagra.0578s0084
Cagra.0594s0009 Cagra.0594s0010 Cagra.0594s0014 Cagra.0596s0017 Cagra.0596s0019 Cagra.0596s0028 Cagra.0596s0060 Cagra.0605s0043 Cagra.0605s0044 Cagra.0605s0047 Cagra.0605s0059 Cagra.0605s0060 Cagra.0605s0068 Cagra.0605s0106 Cagra.0605s0109 Cagra.0608s0003 Cagra.0612s0018 Cagra.0612s0024 Cagra.0612s0070 Cagra.0612s0083 Cagra.0612s0084 Cagra.0613s0003 Cagra.0622s0009 Cagra.0622s0015 Cagra.0629s0014
Cagra.0635s0006 Cagra.0635s0007 Cagra.0643s0001 Cagra.0664s0002 Cagra.0664s0021 Cagra.0664s0022 Cagra.0664s0048 Cagra.0664s0069 Cagra.0664s0071 Cagra.0664s0077 Cagra.0664s0083 Cagra.0664s0084 Cagra.0666s0012 Cagra.0666s0013 Cagra.0666s0017 Cagra.0666s0019 Cagra.0666s0042 Cagra.0684s0035 Cagra.0686s0079 Cagra.0690s0054 Cagra.0691s0003 Cagra.0698s0009 Cagra.0698s0010 Cagra.0698s0023 Cagra.0698s0029
Cagra.0701s0018 Cagra.0701s0023 Cagra.0712s0005 Cagra.0712s0018 Cagra.0712s0019 Cagra.0712s0024 Cagra.0716s0013 Cagra.0716s0088 Cagra.0736s0011 Cagra.0736s0041 Cagra.0751s0023 Cagra.0753s0023 Cagra.0787s0009 Cagra.0799s0006 Cagra.0799s0007 Cagra.0799s0094 Cagra.0807s0005 Cagra.0807s0029 Cagra.0812s0004 Cagra.0812s0025 Cagra.0824s0015 Cagra.0824s0023 Cagra.0824s0049 Cagra.0824s0056 Cagra.0824s0104
Cagra.0834s0043 Cagra.0839s0007 Cagra.0844s0006 Cagra.0844s0029 Cagra.0844s0030 Cagra.0844s0041 Cagra.0844s0047 Cagra.0844s0049 Cagra.0851s0003 Cagra.0853s0004 Cagra.0860s0011 Cagra.0876s0023 Cagra.0876s0039 Cagra.0878s0004 Cagra.0888s0019 Cagra.0891s0023 Cagra.0891s0042 Cagra.0891s0043 Cagra.0891s0081 Cagra.0891s0082 Cagra.0891s0095 Cagra.0897s0035 Cagra.0897s0062 Cagra.0897s0069 Cagra.0897s0082
Cagra.0897s0093 Cagra.0906s0013 Cagra.0906s0015 Cagra.0906s0026 Cagra.0909s0030 Cagra.0914s0001 Cagra.0914s0013 Cagra.0917s0016 Cagra.0917s0017 Cagra.0917s0022 Cagra.0917s0037 Cagra.0917s0050 Cagra.0917s0055 Cagra.0917s0062 Cagra.0917s0069 Cagra.0917s0070 Cagra.0917s0072 Cagra.0917s0074 Cagra.0917s0075 Cagra.0925s0007 Cagra.0925s0016 Cagra.0925s0032 Cagra.0925s0064 Cagra.0926s0050 Cagra.0926s0063
Cagra.0943s0005 Cagra.0946s0024 Cagra.0946s0032 Cagra.0952s0008 Cagra.0959s0001 Cagra.0959s0008 Cagra.0964s0008 Cagra.0993s0006 Cagra.0993s0007 Cagra.0993s0077 Cagra.0993s0083 Cagra.0993s0084 Cagra.0993s0119 Cagra.1004s0009 Cagra.1013s0001 Cagra.1013s0006 Cagra.1013s0049 Cagra.10198s0002 Cagra.10221s0002 Cagra.10221s0024 Cagra.10291s0002 Cagra.1036s0005 Cagra.1036s0006 Cagra.1036s0023 Cagra.1036s0040
Cagra.1036s0057 Cagra.1036s0071 Cagra.10427s0001 Cagra.10427s0036 Cagra.1043s0012 Cagra.1043s0017 Cagra.1043s0029 Cagra.1062s0023 Cagra.1062s0025 Cagra.1062s0042 Cagra.10726s0013 Cagra.1074s0002 Cagra.1078s0018 Cagra.1078s0020 Cagra.10840s0003 Cagra.10840s0006 Cagra.1085s0015 Cagra.1085s0024 Cagra.1085s0046 Cagra.1097s0008 Cagra.1100s0005 Cagra.1113s0008 Cagra.11220s0001 Cagra.1131s0005 Cagra.1131s0006
Cagra.1131s0016 Cagra.1136s0012 Cagra.1136s0013 Cagra.1157s0007 Cagra.1157s0017 Cagra.1189s0029 Cagra.1189s0033 Cagra.1189s0044 Cagra.1194s0009 Cagra.1194s0033 Cagra.1194s0065 Cagra.1195s0017 Cagra.1202s0009 Cagra.1211s0017 Cagra.1216s0006 Cagra.12206s0001 Cagra.1225s0019 Cagra.1225s0021 Cagra.1225s0025 Cagra.1225s0032 Cagra.1225s0096 Cagra.1225s0110 Cagra.1225s0118 Cagra.1226s0001 Cagra.1226s0004
Cagra.1226s0045 Cagra.1226s0059 Cagra.1226s0060 Cagra.1226s0062 Cagra.1249s0002 Cagra.12501s0002 Cagra.1255s0004 Cagra.1262s0009 Cagra.1264s0004 Cagra.1264s0012 Cagra.12686s0005 Cagra.1268s0004 Cagra.1268s0020 Cagra.1268s0052 Cagra.1269s0004 Cagra.1301s0004 Cagra.1305s0012 Cagra.1317s0074 Cagra.1336s0009 Cagra.1336s0023 Cagra.13389s0005 Cagra.13489s0001 Cagra.13574s0001 Cagra.13611s0002 Cagra.13611s0003
Cagra.1361s0009 Cagra.1365s0001 Cagra.1365s0002 Cagra.1365s0012 Cagra.1365s0069 Cagra.1365s0092 Cagra.1365s0093 Cagra.1365s0113 Cagra.1365s0117 Cagra.13768s0004 Cagra.13768s0009 Cagra.13768s0015 Cagra.1378s0010 Cagra.1383s0030 Cagra.1383s0069 Cagra.1383s0085 Cagra.1390s0001 Cagra.1390s0002 Cagra.1390s0013 Cagra.1390s0014 Cagra.1393s0001 Cagra.1393s0002 Cagra.1393s0003 Cagra.1393s0007 Cagra.1398s0010
Cagra.1398s0045 Cagra.1399s0002 Cagra.1399s0010 Cagra.14151s0006 Cagra.1451s0010 Cagra.1456s0004 Cagra.1504s0022 Cagra.1504s0047 Cagra.1504s0052 Cagra.1504s0057 Cagra.1504s0067 Cagra.1504s0068 Cagra.1504s0069 Cagra.1504s0070 Cagra.1508s0025 Cagra.1508s0036 Cagra.1508s0051 Cagra.1508s0052 Cagra.1508s0056 Cagra.1508s0057 Cagra.1508s0078 Cagra.1508s0079 Cagra.1508s0090 Cagra.1508s0091 Cagra.1508s0103
Cagra.1508s0108 Cagra.1508s0110 Cagra.1508s0132 Cagra.1508s0136 Cagra.15158s0002 Cagra.1517s0028 Cagra.1517s0029 Cagra.15322s0009 Cagra.1535s0008 Cagra.1535s0016 Cagra.1549s0003 Cagra.1561s0003 Cagra.1561s0004 Cagra.1561s0053 Cagra.1561s0054 Cagra.1562s0034 Cagra.1562s0036 Cagra.15822s0009 Cagra.15822s0010 Cagra.15822s0013 Cagra.16111s0001 Cagra.16111s0010 Cagra.1613s0012 Cagra.1629s0013 Cagra.1629s0021
Cagra.1629s0028 Cagra.1629s0063 Cagra.1629s0073 Cagra.1632s0019 Cagra.1637s0004 Cagra.1637s0011 Cagra.1642s0012 Cagra.1642s0085 Cagra.1642s0087 Cagra.16435s0003 Cagra.16435s0016 Cagra.1655s0023 Cagra.1655s0047 Cagra.1655s0056 Cagra.1655s0061 Cagra.1658s0001 Cagra.1658s0007 Cagra.1659s0004 Cagra.16630s0004 Cagra.1670s0024 Cagra.1671s0020 Cagra.1671s0040 Cagra.1671s0064 Cagra.1671s0134 Cagra.1671s0202
Cagra.1671s0203 Cagra.1671s0205 Cagra.1671s0209 Cagra.1671s0251 Cagra.1671s0252 Cagra.1671s0275 Cagra.1671s0316 Cagra.1671s0354 Cagra.1681s0002 Cagra.1681s0003 Cagra.1681s0010 Cagra.1681s0013 Cagra.1681s0034 Cagra.1681s0051 Cagra.1681s0054 Cagra.16943s0002 Cagra.1695s0001 Cagra.1696s0009 Cagra.1696s0010 Cagra.1696s0015 Cagra.1696s0016 Cagra.1696s0017 Cagra.1696s0031 Cagra.1707s0012 Cagra.1725s0054
Cagra.1725s0059 Cagra.1725s0076 Cagra.1725s0081 Cagra.1725s0087 Cagra.1725s0088 Cagra.1742s0004 Cagra.1742s0030 Cagra.1742s0041 Cagra.1757s0017 Cagra.1772s0017 Cagra.1777s0008 Cagra.1822s0006 Cagra.1822s0062 Cagra.1822s0079 Cagra.1838s0042 Cagra.1838s0043 Cagra.18459s0003 Cagra.18459s0004 Cagra.1850s0039 Cagra.1884s0011 Cagra.1884s0012 Cagra.1891s0021 Cagra.1891s0026 Cagra.1891s0027 Cagra.1905s0008
Cagra.1914s0011 Cagra.1916s0001 Cagra.1945s0003 Cagra.1953s0001 Cagra.1960s0001 Cagra.1960s0008 Cagra.1961s0002 Cagra.1968s0033 Cagra.1968s0034 Cagra.1968s0054 Cagra.1968s0057 Cagra.1968s0062 Cagra.1968s0092 Cagra.1968s0116 Cagra.1968s0128 Cagra.1968s0154 Cagra.1981s0034 Cagra.1981s0037 Cagra.2007s0015 Cagra.20132s0009 Cagra.2026s0020 Cagra.2027s0002 Cagra.2027s0005 Cagra.20893s0007 Cagra.20893s0008
Cagra.20943s0007 Cagra.2097s0002 Cagra.2098s0022 Cagra.2098s0033 Cagra.2098s0062 Cagra.2098s0070 Cagra.2098s0071 Cagra.21102s0004 Cagra.2117s0005 Cagra.2117s0009 Cagra.2117s0027 Cagra.2117s0028 Cagra.2117s0041 Cagra.2145s0001 Cagra.2145s0002 Cagra.2151s0007 Cagra.21650s0003 Cagra.2171s0015 Cagra.2175s0043 Cagra.2179s0026 Cagra.2179s0040 Cagra.2197s0024 Cagra.21986s0006 Cagra.21986s0008 Cagra.2213s0001
Cagra.2231s0013 Cagra.2235s0015 Cagra.2236s0004 Cagra.2236s0005 Cagra.2236s0006 Cagra.2236s0017 Cagra.2236s0041 Cagra.2238s0025 Cagra.2238s0052 Cagra.2238s0055 Cagra.2238s0073 Cagra.2238s0097 Cagra.2238s0100 Cagra.2240s0021 Cagra.2240s0022 Cagra.2240s0023 Cagra.2281s0034 Cagra.22847s0002 Cagra.2300s0002 Cagra.23063s0003 Cagra.2306s0007 Cagra.2306s0011 Cagra.2306s0019 Cagra.2306s0026 Cagra.2315s0005
Cagra.2346s0024 Cagra.2350s0070 Cagra.2350s0090 Cagra.2350s0109 Cagra.2364s0001 Cagra.2374s0065 Cagra.2381s0019 Cagra.23907s0003 Cagra.2418s0024 Cagra.2418s0030 Cagra.2438s0019 Cagra.2438s0030 Cagra.2438s0031 Cagra.24395s0002 Cagra.2460s0048 Cagra.2471s0012 Cagra.2471s0020 Cagra.2471s0024 Cagra.2471s0039 Cagra.2471s0054 Cagra.2494s0019 Cagra.2515s0015 Cagra.2515s0033 Cagra.2515s0048 Cagra.2515s0052
Cagra.2515s0053 Cagra.2515s0055 Cagra.2515s0056 Cagra.2515s0057 Cagra.2515s0062 Cagra.2515s0063 Cagra.2515s0069 Cagra.2515s0074 Cagra.2516s0012 Cagra.2516s0027 Cagra.2519s0041 Cagra.2519s0055 Cagra.2564s0012 Cagra.2564s0013 Cagra.2564s0017 Cagra.2564s0018 Cagra.2564s0022 Cagra.25917s0005 Cagra.25917s0006 Cagra.25917s0014 Cagra.2622s0001 Cagra.2622s0024 Cagra.2625s0005 Cagra.2625s0008 Cagra.2625s0022
Cagra.26283s0001 Cagra.2636s0006 Cagra.2636s0012 Cagra.2641s0008 Cagra.2641s0011 Cagra.2641s0013 Cagra.2641s0018 Cagra.2692s0026 Cagra.2776s0004 Cagra.2776s0005 Cagra.2848s0063 Cagra.2848s0078 Cagra.2848s0088 Cagra.2897s0008 Cagra.2897s0023 Cagra.2897s0024 Cagra.2941s0001 Cagra.2951s0001 Cagra.2968s0014 Cagra.2991s0009 Cagra.2991s0011 Cagra.2991s0029 Cagra.2991s0036 Cagra.2991s0055 Cagra.3126s0019
Cagra.3126s0022 Cagra.3166s0007 Cagra.3166s0011 Cagra.3166s0033 Cagra.3181s0012 Cagra.3262s0002 Cagra.3285s0015 Cagra.3285s0016 Cagra.3325s0009 Cagra.3346s0004 Cagra.3346s0029 Cagra.3356s0001 Cagra.3356s0002 Cagra.3356s0030 Cagra.3356s0031 Cagra.3356s0046 Cagra.3356s0047 Cagra.3373s0029 Cagra.3392s0001 Cagra.3418s0005 Cagra.3418s0006 Cagra.3418s0007 Cagra.3467s0001 Cagra.3467s0005 Cagra.3467s0014
Cagra.3501s0026 Cagra.3501s0067 Cagra.3501s0071 Cagra.3501s0099 Cagra.3514s0003 Cagra.3514s0004 Cagra.3517s0004 Cagra.3517s0008 Cagra.3517s0013 Cagra.3517s0022 Cagra.3517s0039 Cagra.3517s0040 Cagra.3519s0022 Cagra.3519s0023 Cagra.3519s0032 Cagra.3519s0033 Cagra.3527s0004 Cagra.3527s0031 Cagra.3527s0035 Cagra.3527s0050 Cagra.3527s0066 Cagra.3598s0007 Cagra.3598s0008 Cagra.3598s0017 Cagra.3631s0010
Cagra.3631s0011 Cagra.3648s0001 Cagra.3675s0011 Cagra.3691s0001 Cagra.3784s0003 Cagra.3793s0012 Cagra.3793s0015 Cagra.3807s0042 Cagra.3924s0001 Cagra.3930s0007 Cagra.3954s0020 Cagra.3957s0012 Cagra.3960s0002 Cagra.3976s0003 Cagra.4003s0007 Cagra.4003s0029 Cagra.4003s0030 Cagra.4006s0037 Cagra.4031s0015 Cagra.4031s0016 Cagra.4031s0019 Cagra.4031s0036 Cagra.4031s0049 Cagra.4091s0022 Cagra.4093s0013
Cagra.4093s0017 Cagra.4138s0033 Cagra.4138s0040 Cagra.4190s0002 Cagra.4190s0003 Cagra.4195s0005 Cagra.4237s0016 Cagra.4237s0017 Cagra.4237s0018 Cagra.4243s0005 Cagra.4243s0012 Cagra.4243s0014 Cagra.4247s0002 Cagra.4395s0027 Cagra.4395s0028 Cagra.4395s0165 Cagra.4395s0169 Cagra.4395s0171 Cagra.4395s0202 Cagra.4395s0212 Cagra.4395s0213 Cagra.4395s0221 Cagra.4396s0011 Cagra.4396s0030 Cagra.4396s0054
Cagra.4396s0071 Cagra.4396s0072 Cagra.4456s0002 Cagra.4456s0008 Cagra.4553s0020 Cagra.4586s0006 Cagra.4610s0006 Cagra.4622s0005 Cagra.4669s0003 Cagra.4686s0008 Cagra.4694s0013 Cagra.4835s0002 Cagra.4849s0015 Cagra.4894s0008 Cagra.4894s0019 Cagra.4961s0007 Cagra.5070s0022 Cagra.5118s0017 Cagra.5118s0033 Cagra.5118s0034 Cagra.5120s0003 Cagra.5131s0005 Cagra.5222s0005 Cagra.5323s0008 Cagra.5414s0027
Cagra.5414s0049 Cagra.5476s0007 Cagra.5494s0007 Cagra.5497s0005 Cagra.5525s0001 Cagra.5575s0005 Cagra.5588s0003 Cagra.5641s0004 Cagra.5641s0005 Cagra.5641s0006 Cagra.5641s0011 Cagra.5647s0013 Cagra.5650s0004 Cagra.5742s0007 Cagra.5742s0017 Cagra.5961s0006 Cagra.6054s0003 Cagra.6133s0010 Cagra.6133s0021 Cagra.6133s0025 Cagra.6133s0026 Cagra.6152s0004 Cagra.6160s0007 Cagra.6170s0005 Cagra.6170s0018
Cagra.6206s0001 Cagra.6251s0003 Cagra.6254s0003 Cagra.6254s0012 Cagra.6254s0013 Cagra.6254s0025 Cagra.6263s0010 Cagra.6321s0007 Cagra.6362s0001 Cagra.6420s0002 Cagra.6456s0007 Cagra.6624s0003 Cagra.6652s0001 Cagra.6692s0005 Cagra.6692s0006 Cagra.6777s0027 Cagra.6845s0021 Cagra.6845s0031 Cagra.6845s0032 Cagra.6845s0045 Cagra.6845s0053 Cagra.6942s0004 Cagra.6942s0013 Cagra.6942s0044 Cagra.6943s0002
Cagra.6943s0012 Cagra.6952s0021 Cagra.7055s0010 Cagra.7055s0011 Cagra.7234s0003 Cagra.7234s0004 Cagra.7242s0007 Cagra.7309s0002 Cagra.7393s0015 Cagra.7458s0009 Cagra.7526s0020 Cagra.7623s0001 Cagra.7623s0004 Cagra.7865s0011 Cagra.7974s0002 Cagra.8005s0002 Cagra.8005s0020 Cagra.8005s0022 Cagra.8024s0008 Cagra.8164s0004 Cagra.8563s0001 Cagra.8563s0002 Cagra.8632s0002 Cagra.8632s0003 Cagra.8632s0019
Cagra.8874s0009 Cagra.9128s0003 Cagra.9332s0001 Cagra.9490s0018 Cagra.9536s0002 Cagra.9568s0001 Cagra.9598s0004 Cagra.9616s0001 Cagra.9801s0010
